Path2Models BMID000000140999: Bisphenol degradation
Organism: Glaciecola sp. (strain 4H-3-7+YE-5)
1 reaction and 1 gene.
The model assigns no subsystems; reactions are grouped by the KEGG pathway of their KEGG reaction, so a group may be only a fragment of its pathway. Arrows are two-way because the pipeline did not curate directions.

1. (4-hydroxyphenyl)ethan-1-one,NADPH:oxygen oxidoreductase (ester-forming) (MNXR10768_i), EC 1.14.13.84
   H2O + 4-hydroxyphenyl acetate + NADP(+) <-> H(+) + 4'-hydroxyacetophenone + dioxygen + NADPH  (intracellular)
   Genes: Glaag_3898